Solute transport > carrier-mediated transport > ZIP family
Panicum hallii, MapMan bin assignment (PLAZA 5.0)

Identifier: 24.2.11
Parent bin: Solute transport > carrier-mediated transport
Child terms with annotated genes: Solute transport > carrier-mediated transport > ZIP family > metal cation transporter (ZIP) (16); Solute transport > carrier-mediated transport > ZIP family > metal cation transporter (ZIP13) (1); Solute transport > carrier-mediated transport > ZIP family > metal cation transporter (IAR) (1); Solute transport > carrier-mediated transport > ZIP family > metal cation transporter (ZTP) (2)

Solute transport > carrier-mediated transport > ZIP family > metal cation transporter (ZIP) (16):
- Pahal.2G084500
- Pahal.2G084600
- Pahal.2G323700
- Pahal.3G132700
- Pahal.3G146300
- Pahal.3G243500
- Pahal.3G243600
- Pahal.4G108000
- Pahal.5G003100
- Pahal.6G068100
- Pahal.7G245300
- Pahal.7G288900
- Pahal.8G246533
- Pahal.9G141400
- Pahal.9G141500
- Pahal.9G433100

Solute transport > carrier-mediated transport > ZIP family > metal cation transporter (ZIP13) (1):
- Pahal.9G009900

Solute transport > carrier-mediated transport > ZIP family > metal cation transporter (IAR) (1):
- Pahal.6G232600

Solute transport > carrier-mediated transport > ZIP family > metal cation transporter (ZTP) (2):
- Pahal.1G073100
- Pahal.6G000100
